# Photosynthesis > photophosphorylation > chlororespiration > NADH dehydrogenase-like (NDH) complex > subcomplex A > component NdhH

Organism: Daucus carota
Source: MapMan bin assignment (PLAZA 5.0)

Genes assigned to this bin (1):
- DCAR_032542

Identifier: 1.1.8.1.2.1
Parent bin: Photosynthesis > photophosphorylation > chlororespiration > NADH dehydrogenase-like (NDH) complex > subcomplex A
